Pathway: Riboflavin metabolism - Aeromonas salmonicida subsp. salmonicida A449
KEGG pathway asa00740
Organism: Aeromonas salmonicida subsp. salmonicida A449 (Prokaryotes > Bacteria > other Gammaproteobacteria > Aeromonas)
The steps and any description are KEGG's general ones. This genome's genes are matched to them by orthology.
Class: Metabolism > Metabolism of cofactors and vitamins

## Riboflavin biosynthesis, plants and bacteria, GTP => riboflavin/FMN/FAD (module M00125, complete in this genome)
1. GTP => 2,5-Diamino-6-(5-phospho-D-ribosylamino)pyrimidin-4(3H)-one. GTP + 4 H2O <=> Formate + 2,5-Diamino-6-(5-phospho-D-ribosylamino)pyrimidin-4(3H)-one + 2 Orthophosphate (R00425, EC 3.5.4.25). Catalysed by GTP cyclohydrolase II: ribA (ASA_1766); 3,4-dihydroxy 2-butanone 4-phosphate synthase / GTP cyclohydrolase II: ribBA (ASA_0981).
2. 2,5-Diamino-6-(5-phospho-D-ribosylamino)pyrimidin-4(3H)-one => 5-Amino-6-(5'-phosphoribosylamino)uracil. 2,5-Diamino-6-(5-phospho-D-ribosylamino)pyrimidin-4(3H)-one + H2O <=> 5-Amino-6-(5'-phosphoribosylamino)uracil + Ammonia (R03459, EC 3.5.4.26). Catalysed by diaminohydroxyphosphoribosylaminopyrimidine deaminase / 5-amino-6-(5-phosphoribosylamino)uracil reductase: ribD (ASA_0979).
3. 5-Amino-6-(5'-phosphoribosylamino)uracil => 5-Amino-6-(5'-phospho-D-ribitylamino)uracil. 5-Amino-6-(5'-phospho-D-ribitylamino)uracil + NADP+ <=> 5-Amino-6-(5'-phosphoribosylamino)uracil + NADPH + H+ (R03458, EC 1.1.1.193). Catalysed by diaminohydroxyphosphoribosylaminopyrimidine deaminase / 5-amino-6-(5-phosphoribosylamino)uracil reductase: ribD.
4. 5-Amino-6-(5'-phospho-D-ribitylamino)uracil => 5-Amino-6-(1-D-ribitylamino)uracil. 5-Amino-6-(5'-phospho-D-ribitylamino)uracil + H2O <=> 5-Amino-6-(1-D-ribitylamino)uracil + Orthophosphate (R07280, EC 3.1.3.104). Catalysed by FMN hydrolase / 5-amino-6-(5-phospho-D-ribitylamino)uracil phosphatase: ASA_3683.
5. New starting compound: D-Ribulose 5-phosphate => L-3,4-Dihydroxybutan-2-one 4-phosphate. D-Ribulose 5-phosphate <=> L-3,4-Dihydroxybutan-2-one 4-phosphate + Formate (R07281, EC 4.1.99.12). Catalysed by 3,4-dihydroxy 2-butanone 4-phosphate synthase: ribB (ASA_1293); 3,4-dihydroxy 2-butanone 4-phosphate synthase / GTP cyclohydrolase II: ribBA.
6. 5-Amino-6-(1-D-ribitylamino)uracil + L-3,4-Dihydroxybutan-2-one 4-phosphate => 6,7-Dimethyl-8-(D-ribityl)lumazine. 5-Amino-6-(1-D-ribitylamino)uracil + L-3,4-Dihydroxybutan-2-one 4-phosphate <=> 6,7-Dimethyl-8-(D-ribityl)lumazine + 2 H2O + Orthophosphate (R04457, EC 2.5.1.78). Catalysed by 6,7-dimethyl-8-ribityllumazine synthase: ribH (ASA_0982).
7. 6,7-Dimethyl-8-(D-ribityl)lumazine => Riboflavin. 2 6,7-Dimethyl-8-(D-ribityl)lumazine <=> Riboflavin + 5-Amino-6-(1-D-ribitylamino)uracil (R00066, EC 2.5.1.9). Catalysed by riboflavin synthase: ribC (ASA_0980), ribE (ASA_2183).
8. Riboflavin => FMN. ATP + Riboflavin <=> ADP + FMN (R00549, EC 2.7.1.26). Catalysed by riboflavin kinase / FMN adenylyltransferase: ribF (ASA_0683).
9. FMN => FAD. ATP + FMN <=> Diphosphate + FAD (R00161, EC 2.7.7.2). Catalysed by riboflavin kinase / FMN adenylyltransferase: ribF.

## Further reactions
  FMN => Riboflavin. FMN + H2O <=> Riboflavin + Orthophosphate (R00548, EC 3.1.3.102, 3.1.3.2). Catalysed by acid phosphatase (class B): aphA (ASA_3919); FMN hydrolase / 5-amino-6-(5-phospho-D-ribitylamino)uracil phosphatase: ASA_3683.
  Riboflavin => Reduced riboflavin. Reduced riboflavin + NADP+ <=> Riboflavin + NADPH + H+ (R05707, EC 1.5.1.41). Catalysed by NAD(P)H-flavin reductase: freA (ASA_4290).
  FMN => Reduced FMN. Reduced FMN + NAD+ <=> FMN + NADH + H+ (R05705, EC 1.5.1.41). Catalysed by NAD(P)H-flavin reductase: freA.
  Dimethylallyl phosphate + Reduced FMN => Prenylated FMNH2. Dimethylallyl phosphate + Reduced FMN <=> Prenylated FMNH2 + Orthophosphate (R11225, EC 2.5.1.129). Catalysed by flavin prenyltransferase: ubiX (ASA_0772).
  FMN => Reduced FMN. Reduced FMN + NADP+ <=> FMN + NADPH + H+ (R05706, EC 1.5.1.38). Catalysed by FMN reductase (NADPH): ASA_1760.
  Riboflavin => Reduced riboflavin. Reduced riboflavin + NAD+ <=> Riboflavin + NADH + H+ (R09750, EC 1.5.1.41). Catalysed by NAD(P)H-flavin reductase: freA.
  Dimethylallyl diphosphate => Dimethylallyl phosphate. Dimethylallyl diphosphate + H2O <=> Dimethylallyl phosphate + Orthophosphate (R12896, EC 3.6.1.-). Catalysed by ADP-ribose diphosphatase: nudF (ASA_0525); phosphatase NudJ: ASA_1392.

## Modules complete in this genome
  Riboflavin biosynthesis, plants and bacteria, GTP => riboflavin/FMN/FAD (M00125)
